L-kynurenine degradation in Sugiyamaella lignohabitans

Class: Amino-acid degradation. Proteins placed by automatic annotation (unreviewed entries).

Sub-pathway: L-alanine and anthranilate from L-kynurenine
Step 1 of 1: kynureninase (EC 3.7.1.3). Genes: BNA5 (AWJ20_5039, A0A167EH98)
  L-kynurenine + H2O = anthranilate + L-alanine + H(+) [RHEA:16813]
  3-hydroxy-L-kynurenine + H2O = 3-hydroxyanthranilate + L-alanine + H(+) [RHEA:25143]
